Pathway: Valine, leucine and isoleucine degradation - Schleiferilactobacillus harbinensis
KEGG pathway lhb00280
Organism: Schleiferilactobacillus harbinensis (Prokaryotes > Bacteria > Bacilli > Schleiferilactobacillus)
The steps and any description are KEGG's general ones. This genome's genes are matched to them by orthology.
Class: Metabolism > Amino acid metabolism

[Reactions]
* L-Leucine <=> 4-Methyl-2-oxopentanoate. L-Leucine + 2-Oxoglutarate <=> 4-Methyl-2-oxopentanoate + L-Glutamate (R01090, EC 2.6.1.42). Catalysed by branched-chain amino acid aminotransferase: D1010_00605.
* (2S,3S)-3-Hydroxy-2-methylbutanoyl-CoA <=> 2-Methylacetoacetyl-CoA. (2S,3S)-3-Hydroxy-2-methylbutanoyl-CoA + NAD+ <=> 2-Methylacetoacetyl-CoA + NADH + H+ (R04203, EC 1.1.1.35). Catalysed by 3-hydroxyacyl-CoA dehydrogenase: D1010_16185.
* Acetyl-CoA <=> Acetoacetyl-CoA. 2 Acetyl-CoA <=> CoA + Acetoacetyl-CoA (R00238, EC 2.3.1.9). Catalysed by acetyl-CoA C-acetyltransferase: D1010_04745.
* Acetyl-CoA + Acetoacetyl-CoA => (S)-3-Hydroxy-3-methylglutaryl-CoA. (S)-3-Hydroxy-3-methylglutaryl-CoA + CoA <=> Acetyl-CoA + H2O + Acetoacetyl-CoA (R01978, EC 2.3.3.10). Catalysed by hydroxymethylglutaryl-CoA synthase: D1010_04755.
* (S)-3-Hydroxyisobutyrate <=> (S)-Methylmalonate semialdehyde. (S)-3-Hydroxyisobutyrate + NAD+ <=> (S)-Methylmalonate semialdehyde + NADH + H+ (R05066, EC 1.1.1.31). Catalysed by 3-hydroxyisobutyrate dehydrogenase: D1010_13105.
* L-Valine <=> 3-Methyl-2-oxobutanoic acid. L-Valine + 2-Oxoglutarate <=> 3-Methyl-2-oxobutanoic acid + L-Glutamate (R01214, EC 2.6.1.42). Catalysed by branched-chain amino acid aminotransferase: D1010_00605.
* L-Isoleucine <=> (S)-3-Methyl-2-oxopentanoic acid. L-Isoleucine + 2-Oxoglutarate <=> (S)-3-Methyl-2-oxopentanoic acid + L-Glutamate (R02199, EC 2.6.1.42). Catalysed by branched-chain amino acid aminotransferase: D1010_00605.
